# Cobalamin transport and metabolism - Occallatibacter riparius
KEGG pathway orp04980
Organism: Occallatibacter riparius (Prokaryotes > Bacteria > Acidobacteriota > Occallatibacter)
Derived from the reference map by orthology, which does not show that the pathway is active here.
Only part of this genome's gene assignments is listed here.
Class: Organismal Systems > Digestive system

[Interactions and regulation (reference wiring, genes placed by orthology)]
Cobamide coenzyme activates scpA.
Cobamide coenzyme binds meaB.
meaB binds scpA.

[Genes]
metH (MOP44_09105): 5-methyltetrahydrofolate--homocysteine methyltransferase [K00548; EC 2.1.1.13]
scpA (MOP44_07635): methylmalonyl-CoA mutase [K01847; EC 5.4.99.2]
meaB (MOP44_07640): GTPase [K07588; EC 3.6.5.-]
